A KEGG organism pathway
Organism: Candidatus Njordibacter sp. Uisw_002 (Prokaryotes > Bacteria > other Gammaproteobacteria > Njordibacter)
The steps and any description are KEGG's general ones. This genome's genes are matched to them by orthology.
Only part of this genome's gene assignments is listed here.

[Reaction sequence 1]
(1) Acetyl-[acyl-carrier protein] + Malonyl-[acyl-carrier protein] => Acetoacetyl-[acp]. Acetyl-[acyl-carrier protein] + Malonyl-[acyl-carrier protein] <=> Acetoacetyl-[acp] + CO2 + Acyl-carrier protein (R04355, EC 2.3.1.179, 2.3.1.41). Catalysed by 3-oxoacyl-[acyl-carrier-protein] synthase I: fabB (ABXT42_01965); 3-oxoacyl-[acyl-carrier-protein] synthase II: fabF (ABXT42_05655).
(2) Acetoacetyl-[acp] <=> (3R)-3-Hydroxybutanoyl-[acyl-carrier protein]. (3R)-3-Hydroxybutanoyl-[acyl-carrier protein] + NADP+ <=> Acetoacetyl-[acp] + NADPH + H+ (R04533, EC 1.1.1.100). Catalysed by 3-oxoacyl-[acyl-carrier protein] reductase: ABXT42_05600, fabG (ABXT42_05645).
(3) (3R)-3-Hydroxybutanoyl-[acyl-carrier protein] <=> But-2-enoyl-[acyl-carrier protein]. (3R)-3-Hydroxybutanoyl-[acyl-carrier protein] <=> But-2-enoyl-[acyl-carrier protein] + H2O (R04428, EC 4.2.1.59). Catalysed by 3-hydroxyacyl-[acyl-carrier protein] dehydratase / trans-2-decenoyl-[acyl-carrier protein] isomerase: fabA (ABXT42_01970); 3-hydroxyacyl-[acyl-carrier-protein] dehydratase: fabZ (ABXT42_01775).
(4) But-2-enoyl-[acyl-carrier protein] <=> Butyryl-[acp]. Butyryl-[acp] + NAD+ <=> But-2-enoyl-[acyl-carrier protein] + NADH + H+ (R04429, EC 1.3.1.9). Catalysed by enoyl-[acyl-carrier protein] reductase / trans-2-enoyl-CoA reductase (NAD+): fabV (ABXT42_07285).
(5) Butyryl-[acp] + Malonyl-[acyl-carrier protein] => 3-Oxohexanoyl-[acp]. Butyryl-[acp] + Malonyl-[acyl-carrier protein] <=> 3-Oxohexanoyl-[acp] + CO2 + Acyl-carrier protein (R04952, EC 2.3.1.179, 2.3.1.41). Catalysed by 3-oxoacyl-[acyl-carrier-protein] synthase I: fabB; 3-oxoacyl-[acyl-carrier-protein] synthase II: fabF.
(6) 3-Oxohexanoyl-[acp] <=> (3R)-3-Hydroxyhexanoyl-[acyl-carrier protein]. (3R)-3-Hydroxyhexanoyl-[acyl-carrier protein] + NADP+ <=> 3-Oxohexanoyl-[acp] + NADPH + H+ (R04953, EC 1.1.1.100). Catalysed by 3-oxoacyl-[acyl-carrier protein] reductase: ABXT42_05600, fabG.
(7) (3R)-3-Hydroxyhexanoyl-[acyl-carrier protein] <=> trans-Hex-2-enoyl-[acp]. (3R)-3-Hydroxyhexanoyl-[acyl-carrier protein] <=> trans-Hex-2-enoyl-[acp] + H2O (R04954, EC 4.2.1.59). Catalysed by 3-hydroxyacyl-[acyl-carrier protein] dehydratase / trans-2-decenoyl-[acyl-carrier protein] isomerase: fabA; 3-hydroxyacyl-[acyl-carrier-protein] dehydratase: fabZ.
(8) trans-Hex-2-enoyl-[acp] <=> Hexanoyl-[acp]. Hexanoyl-[acp] + NAD+ <=> trans-Hex-2-enoyl-[acp] + NADH + H+ (R04955, EC 1.3.1.9). Catalysed by enoyl-[acyl-carrier protein] reductase / trans-2-enoyl-CoA reductase (NAD+): fabV.
(9) Hexanoyl-[acp] + Malonyl-[acyl-carrier protein] => 3-Oxooctanoyl-[acp]. Hexanoyl-[acp] + Malonyl-[acyl-carrier protein] <=> 3-Oxooctanoyl-[acp] + CO2 + Acyl-carrier protein (R04957, EC 2.3.1.179, 2.3.1.41). Catalysed by 3-oxoacyl-[acyl-carrier-protein] synthase I: fabB; 3-oxoacyl-[acyl-carrier-protein] synthase II: fabF.
(10) 3-Oxooctanoyl-[acp] <=> (3R)-3-Hydroxyoctanoyl-[acyl-carrier protein]. (3R)-3-Hydroxyoctanoyl-[acyl-carrier protein] + NADP+ <=> 3-Oxooctanoyl-[acp] + NADPH + H+ (R04536, EC 1.1.1.100). Catalysed by 3-oxoacyl-[acyl-carrier protein] reductase: ABXT42_05600, fabG.
(11) (3R)-3-Hydroxyoctanoyl-[acyl-carrier protein] <=> trans-Oct-2-enoyl-[acp]. (3R)-3-Hydroxyoctanoyl-[acyl-carrier protein] <=> trans-Oct-2-enoyl-[acp] + H2O (R04537, EC 4.2.1.59). Catalysed by 3-hydroxyacyl-[acyl-carrier protein] dehydratase / trans-2-decenoyl-[acyl-carrier protein] isomerase: fabA; 3-hydroxyacyl-[acyl-carrier-protein] dehydratase: fabZ.
(12) trans-Oct-2-enoyl-[acp] <=> Octanoyl-[acp]. Octanoyl-[acp] + NAD+ <=> trans-Oct-2-enoyl-[acp] + NADH + H+ (R04958, EC 1.3.1.9). Catalysed by enoyl-[acyl-carrier protein] reductase / trans-2-enoyl-CoA reductase (NAD+): fabV.
(13) Octanoyl-[acp] + Malonyl-[acyl-carrier protein] => 3-Oxodecanoyl-[acp]. Octanoyl-[acp] + Malonyl-[acyl-carrier protein] <=> 3-Oxodecanoyl-[acp] + CO2 + Acyl-carrier protein (R04960, EC 2.3.1.179, 2.3.1.41). Catalysed by 3-oxoacyl-[acyl-carrier-protein] synthase I: fabB; 3-oxoacyl-[acyl-carrier-protein] synthase II: fabF.
(14) 3-Oxodecanoyl-[acp] <=> (3R)-3-Hydroxydecanoyl-[acyl-carrier protein]. (3R)-3-Hydroxydecanoyl-[acyl-carrier protein] + NADP+ <=> 3-Oxodecanoyl-[acp] + NADPH (R04534, EC 1.1.1.100). Catalysed by 3-oxoacyl-[acyl-carrier protein] reductase: ABXT42_05600, fabG.
(15) (3R)-3-Hydroxydecanoyl-[acyl-carrier protein] <=> trans-Dec-2-enoyl-[acp]. (3R)-3-Hydroxydecanoyl-[acyl-carrier protein] <=> trans-Dec-2-enoyl-[acp] + H2O (R04535, EC 4.2.1.59). Catalysed by 3-hydroxyacyl-[acyl-carrier protein] dehydratase / trans-2-decenoyl-[acyl-carrier protein] isomerase: fabA; 3-hydroxyacyl-[acyl-carrier-protein] dehydratase: fabZ.
(16) trans-Dec-2-enoyl-[acp] <=> Decanoyl-[acp]. Decanoyl-[acp] + NAD+ <=> trans-Dec-2-enoyl-[acp] + NADH + H+ (R04961, EC 1.3.1.9). Catalysed by enoyl-[acyl-carrier protein] reductase / trans-2-enoyl-CoA reductase (NAD+): fabV.
(17) Decanoyl-[acp] + Malonyl-[acyl-carrier protein] => 3-Oxododecanoyl-[acp]. Decanoyl-[acp] + Malonyl-[acyl-carrier protein] <=> 3-Oxododecanoyl-[acp] + CO2 + Acyl-carrier protein (R04963, EC 2.3.1.179, 2.3.1.41). Catalysed by 3-oxoacyl-[acyl-carrier-protein] synthase I: fabB; 3-oxoacyl-[acyl-carrier-protein] synthase II: fabF.
(18) 3-Oxododecanoyl-[acp] <=> (3R)-3-Hydroxydodecanoyl-[acyl-carrier protein]. (3R)-3-Hydroxydodecanoyl-[acyl-carrier protein] + NADP+ <=> 3-Oxododecanoyl-[acp] + NADPH + H+ (R04964, EC 1.1.1.100). Catalysed by 3-oxoacyl-[acyl-carrier protein] reductase: ABXT42_05600, fabG.
(19) (3R)-3-Hydroxydodecanoyl-[acyl-carrier protein] <=> trans-Dodec-2-enoyl-[acp]. (3R)-3-Hydroxydodecanoyl-[acyl-carrier protein] <=> trans-Dodec-2-enoyl-[acp] + H2O (R04965, EC 4.2.1.59). Catalysed by 3-hydroxyacyl-[acyl-carrier protein] dehydratase / trans-2-decenoyl-[acyl-carrier protein] isomerase: fabA; 3-hydroxyacyl-[acyl-carrier-protein] dehydratase: fabZ.
(20) trans-Dodec-2-enoyl-[acp] <=> Dodecanoyl-[acyl-carrier protein]. Dodecanoyl-[acyl-carrier protein] + NAD+ <=> trans-Dodec-2-enoyl-[acp] + NADH + H+ (R04724, EC 1.3.1.9). Catalysed by enoyl-[acyl-carrier protein] reductase / trans-2-enoyl-CoA reductase (NAD+): fabV.
(21) Dodecanoyl-[acyl-carrier protein] + Malonyl-[acyl-carrier protein] => 3-Oxotetradecanoyl-[acp]. Dodecanoyl-[acyl-carrier protein] + Malonyl-[acyl-carrier protein] <=> 3-Oxotetradecanoyl-[acp] + CO2 + Acyl-carrier protein (R04726, EC 2.3.1.179, 2.3.1.41). Catalysed by 3-oxoacyl-[acyl-carrier-protein] synthase I: fabB; 3-oxoacyl-[acyl-carrier-protein] synthase II: fabF.
(22) 3-Oxotetradecanoyl-[acp] <=> (3R)-3-Hydroxytetradecanoyl-[acyl-carrier protein]. (3R)-3-Hydroxytetradecanoyl-[acyl-carrier protein] + NADP+ <=> 3-Oxotetradecanoyl-[acp] + NADPH + H+ (R04566, EC 1.1.1.100). Catalysed by 3-oxoacyl-[acyl-carrier protein] reductase: ABXT42_05600, fabG.
(23) (3R)-3-Hydroxytetradecanoyl-[acyl-carrier protein] <=> trans-Tetradec-2-enoyl-[acp]. (3R)-3-Hydroxytetradecanoyl-[acyl-carrier protein] <=> trans-Tetradec-2-enoyl-[acp] + H2O (R04568, EC 4.2.1.59). Catalysed by 3-hydroxyacyl-[acyl-carrier protein] dehydratase / trans-2-decenoyl-[acyl-carrier protein] isomerase: fabA; 3-hydroxyacyl-[acyl-carrier-protein] dehydratase: fabZ.
(24) trans-Tetradec-2-enoyl-[acp] <=> Tetradecanoyl-[acp]. Tetradecanoyl-[acp] + NAD+ <=> trans-Tetradec-2-enoyl-[acp] + NADH + H+ (R04966, EC 1.3.1.9). Catalysed by enoyl-[acyl-carrier protein] reductase / trans-2-enoyl-CoA reductase (NAD+): fabV.
(25) Tetradecanoyl-[acp] + Malonyl-[acyl-carrier protein] => 3-Oxohexadecanoyl-[acp]. Tetradecanoyl-[acp] + Malonyl-[acyl-carrier protein] <=> 3-Oxohexadecanoyl-[acp] + CO2 + Acyl-carrier protein (R04968, EC 2.3.1.179, 2.3.1.41). Catalysed by 3-oxoacyl-[acyl-carrier-protein] synthase I: fabB; 3-oxoacyl-[acyl-carrier-protein] synthase II: fabF.
(26) 3-Oxohexadecanoyl-[acp] <=> (3R)-3-Hydroxypalmitoyl-[acyl-carrier protein]. (3R)-3-Hydroxypalmitoyl-[acyl-carrier protein] + NADP+ <=> 3-Oxohexadecanoyl-[acp] + NADPH + H+ (R04543, EC 1.1.1.100). Catalysed by 3-oxoacyl-[acyl-carrier protein] reductase: ABXT42_05600, fabG.
(27) (3R)-3-Hydroxypalmitoyl-[acyl-carrier protein] <=> trans-Hexadec-2-enoyl-[acp]. (3R)-3-Hydroxypalmitoyl-[acyl-carrier protein] <=> trans-Hexadec-2-enoyl-[acp] + H2O (R04544, EC 4.2.1.59). Catalysed by 3-hydroxyacyl-[acyl-carrier protein] dehydratase / trans-2-decenoyl-[acyl-carrier protein] isomerase: fabA; 3-hydroxyacyl-[acyl-carrier-protein] dehydratase: fabZ.
(28) trans-Hexadec-2-enoyl-[acp] <=> Hexadecanoyl-[acp]. Hexadecanoyl-[acp] + NAD+ <=> trans-Hexadec-2-enoyl-[acp] + NADH + H+ (R04969, EC 1.3.1.9). Catalysed by enoyl-[acyl-carrier protein] reductase / trans-2-enoyl-CoA reductase (NAD+): fabV.

[Reaction sequence 2 (genes listed for only part of it)]
(1) Acetyl-CoA <=> Malonyl-CoA. ATP + Acetyl-CoA + HCO3- <=> ADP + Orthophosphate + Malonyl-CoA (R00742, EC 6.4.1.2). Catalysed by acetyl-CoA carboxylase, biotin carboxylase subunit: accC (ABXT42_08805); acetyl-CoA carboxylase carboxyl transferase subunit alpha: ABXT42_01800; acetyl-CoA carboxylase carboxyl transferase subunit beta: accD (ABXT42_06440); acetyl-CoA carboxylase biotin carboxyl carrier protein: accB (ABXT42_08800).
(2) Malonyl-CoA => Malonyl-[acyl-carrier protein]. Malonyl-CoA + Acyl-carrier protein <=> CoA + Malonyl-[acyl-carrier protein] (R01626, EC 2.3.1.39). Catalysed by [acyl-carrier-protein] S-malonyltransferase: fabD (ABXT42_05640).
(3) From the substrate of step 1: Acetyl-CoA => Acetyl-[acyl-carrier protein]. Reaction R01624.
(4) Acetyl-[acyl-carrier protein] + Malonyl-[acyl-carrier protein] => Acetoacetyl-[acp]. Reaction R04355 (fabB, fabF), as in step 1 of reaction sequence 1.
  Alternative to steps 3-4: Acetyl-CoA + Malonyl-[acyl-carrier protein] => Acetoacetyl-[acp]. Acetyl-CoA + Malonyl-[acyl-carrier protein] <=> Acetoacetyl-[acp] + CoA + CO2 (R10707, EC 2.3.1.180). Catalysed by acetoacetyl-[acyl-carrier protein] synthase: ABXT42_01565.

[Further reactions]
  Hexadecanoic acid => Palmitoyl-CoA. ATP + Hexadecanoic acid + CoA <=> AMP + Palmitoyl-CoA + Diphosphate (R01280, EC 6.2.1.3). Catalysed by long-chain-fatty-acid---CoA ligase: ABXT42_02785, ABXT42_06970.
  Acyl-[acyl-carrier protein] + Malonyl-[acyl-carrier protein] => 3-Oxoacyl-[acyl-carrier protein]. Acyl-[acyl-carrier protein] + Malonyl-[acyl-carrier protein] <=> 3-Oxoacyl-[acyl-carrier protein] + CO2 + Acyl-carrier protein (R02768, EC 2.3.1.179, 2.3.1.41). Catalysed by 3-oxoacyl-[acyl-carrier-protein] synthase I: fabB; 3-oxoacyl-[acyl-carrier-protein] synthase II: fabF.
  3-Oxoacyl-[acyl-carrier protein] <=> (3R)-3-Hydroxyacyl-[acyl-carrier protein]. (3R)-3-Hydroxyacyl-[acyl-carrier protein] + NADP+ <=> 3-Oxoacyl-[acyl-carrier protein] + NADPH + H+ (R02767, EC 1.1.1.100). Catalysed by 3-oxoacyl-[acyl-carrier protein] reductase: ABXT42_05600, fabG.
  (3R)-3-Hydroxyacyl-[acyl-carrier protein] <=> trans-2,3-Dehydroacyl-[acyl-carrier protein]. (3R)-3-Hydroxyacyl-[acyl-carrier protein] <=> trans-2,3-Dehydroacyl-[acyl-carrier protein] + H2O (R10208, EC 4.2.1.59). Catalysed by 3-hydroxyacyl-[acyl-carrier protein] dehydratase / trans-2-decenoyl-[acyl-carrier protein] isomerase: fabA; 3-hydroxyacyl-[acyl-carrier-protein] dehydratase: fabZ.
  trans-2,3-Dehydroacyl-[acyl-carrier protein] <=> Acyl-[acyl-carrier protein]. Acyl-[acyl-carrier protein] + NAD+ <=> trans-2,3-Dehydroacyl-[acyl-carrier protein] + NADH + H+ (R01403, EC 1.3.1.9). Catalysed by enoyl-[acyl-carrier protein] reductase / trans-2-enoyl-CoA reductase (NAD+): fabV.
  Hexadecanoyl-[acp] + Malonyl-[acyl-carrier protein] => 3-Oxostearoyl-[acp]. Hexadecanoyl-[acp] + Malonyl-[acyl-carrier protein] <=> 3-Oxostearoyl-[acp] + Acyl-carrier protein + CO2 (R07762, EC 2.3.1.179, 2.3.1.41). Catalysed by 3-oxoacyl-[acyl-carrier-protein] synthase I: fabB; 3-oxoacyl-[acyl-carrier-protein] synthase II: fabF.
  3-Oxostearoyl-[acp] <=> (3R)-3-Hydroxyoctadecanoyl-[acyl-carrier protein]. 3-Oxostearoyl-[acp] + NADPH + H+ <=> (3R)-3-Hydroxyoctadecanoyl-[acyl-carrier protein] + NADP+ (R07763, EC 1.1.1.100). Catalysed by 3-oxoacyl-[acyl-carrier protein] reductase: ABXT42_05600, fabG.
  (3R)-3-Hydroxyoctadecanoyl-[acyl-carrier protein] <=> (2E)-Octadecenoyl-[acp]. (3R)-3-Hydroxyoctadecanoyl-[acyl-carrier protein] <=> (2E)-Octadecenoyl-[acp] + H2O (R07764, EC 2.3.1.-, 4.2.1.-). Catalysed by 3-hydroxyacyl-[acyl-carrier-protein] dehydratase: fabZ.
  trans-Dec-2-enoyl-[acp] <=> cis-Dec-3-enoyl-[acp] (R07639, EC 5.3.3.14). Catalysed by 3-hydroxyacyl-[acyl-carrier protein] dehydratase / trans-2-decenoyl-[acyl-carrier protein] isomerase: fabA.
  Long-chain fatty acid => Long-chain acyl-CoA. ATP + Long-chain fatty acid + CoA <=> AMP + Diphosphate + Long-chain acyl-CoA (R00390, EC 6.2.1.3). Catalysed by long-chain-fatty-acid---CoA ligase: ABXT42_02785, ABXT42_06970.

The pathway described above: Fatty acid biosynthesis - Candidatus Njordibacter sp. Uisw_002
KEGG pathway njo00061
Class: Metabolism > Lipid metabolism

[Modules complete in this genome]
  beta-Oxidation, acyl-CoA synthesis (M00086)
  Fatty acid biosynthesis, initiation (M00082)
  Fatty acid biosynthesis, elongation (M00083)
